7-cyano-7-deazaguanine biosynthesis in Hydrogenimonas thermophila

Class: Purine metabolism. Proteins placed by automatic annotation (unreviewed entries).

Member: 6-carboxytetrahydropterin synthase (EC 4.1.2.50). Genes: SAMN05216234_12424 (A0A1I5R3D9)
  7,8-dihydroneopterin 3'-triphosphate + H2O = 6-carboxy-5,6,7,8-tetrahydropterin + triphosphate + acetaldehyde + 2 H(+) [RHEA:27966]
Member: 7-carboxy-7-deazaguanine synthase (EC 4.3.99.3). Genes: queE (SAMN05216234_12425, A0A1I5R3H5)
  6-carboxy-5,6,7,8-tetrahydropterin + H(+) = 7-carboxy-7-carbaguanine + NH4(+) [RHEA:27974]
Member: 7-cyano-7-deazaguanine synthase (EC 6.3.4.20). Genes: queC (SAMN05216234_11122, A0A1I5NLQ6)
  7-carboxy-7-carbaguanine + NH4(+) + 2 ATP = 7-cyano-7-carbaguanine + 2 AMP + 2 diphosphate + 2 H(+) [RHEA:27982]
